# Cell cycle organisation > cytokinesis

Organism: Oryza sativa ssp. indica
Source: MapMan bin assignment (PLAZA 5.0)

Cell cycle organisation > cytokinesis > preprophase microtubule organization (21):
- OsR498G0102209000.01
- OsR498G0713369200.01
- OsR498G0713382300.01
- OsR498G0408863400.01
- OsR498G0204324000.01
- OsR498G1018704300.01
- OsR498G1119277700.01
- OsR498G0307234100.01
- OsR498G0916826000.01
- OsR498G0203225400.01
- OsR498G0307407000.01
- OsR498G0305958300.01
- OsR498G0714717400.01
- OsR498G0509740100.01
- OsR498G0305290200.01
- OsR498G1220788300.01
- OsR498G0205005900.01
- OsR498G0306223300.01
- OsR498G0409327400.01
- OsR498G0306805100.01
- OsR498G0612814100.01

Cell cycle organisation > cytokinesis > cell-plate formation (23):
OsR498G0100313200.01, OsR498G0101770300.01, OsR498G0101782000.01, OsR498G0203707200.01, OsR498G0305147700.01, OsR498G0305284300.01, OsR498G0306922100.01, OsR498G0307007300.01, OsR498G0307227300.01, OsR498G0407840400.01, OsR498G0509600600.01, OsR498G0511311300.01, OsR498G0511319400.01, OsR498G0611563200.01, OsR498G0611587600.01, OsR498G0613303400.01, OsR498G0713515100.01, OsR498G0713681100.01, OsR498G0713886300.01, OsR498G0917242500.01, OsR498G0917983600.01, OsR498G1019222200.01, OsR498G1222185500.01

Cell cycle organisation > cytokinesis > phragmoplast microtubule organization (13):
OsR498G0100587800.01 OsR498G0101784900.01 OsR498G0204663300.01 OsR498G0204984700.01 OsR498G0307053100.01 OsR498G0409360500.01 OsR498G0511308800.01 OsR498G0612228200.01 OsR498G0612924700.01 OsR498G0714830200.01 OsR498G1018988800.01 OsR498G1221451200.01 OsR498G1222005600.01

Cell cycle organisation > cytokinesis > phragmoplast disassembly (13):
- OsR498G0101095500.01
- OsR498G0101111700.01
- OsR498G0101775900.01
- OsR498G0102099300.01
- OsR498G0305716200.01
- OsR498G0409492400.01
- OsR498G0611626200.01
- OsR498G0611646000.01
- OsR498G0815225900.01
- OsR498G0816100400.01
- OsR498G0917329300.01
- OsR498G1018972800.01
- OsR498G1019094300.01

Cell cycle organisation > cytokinesis > endoplasmic reticulum (ER) reorganisation (31):
OsR498G0101956100.01, OsR498G0409471500.01, OsR498G0510448200.01, OsR498G0306951700.01, OsR498G0306951900.01, OsR498G0205049600.01, OsR498G0204369900.01, OsR498G0510810100.01, OsR498G0100462300.01, OsR498G0306950900.01, OsR498G0511217000.01, OsR498G0101801500.01, OsR498G0203376500.01, OsR498G1222065500.01, OsR498G0100136300.01, OsR498G0713494900.01, OsR498G0409280200.01, OsR498G0408336300.01, OsR498G0511294600.01, OsR498G0409461700.01, OsR498G0306949500.01, OsR498G0101381500.01, OsR498G0306718000.01, OsR498G0102343200.01, OsR498G0307154800.01,
OsR498G0102061000.01, OsR498G1120411700.01, OsR498G0306950300.01, OsR498G0612564600.01, OsR498G0408921100.01, OsR498G0305899400.01

Identifier: 13.4
Parent bin: Cell cycle organisation
Child terms with annotated genes: Cell cycle organisation > cytokinesis > preprophase microtubule organization (21); Cell cycle organisation > cytokinesis > cell-plate formation (23); Cell cycle organisation > cytokinesis > phragmoplast microtubule organization (13); Cell cycle organisation > cytokinesis > phragmoplast disassembly (13); Cell cycle organisation > cytokinesis > endoplasmic reticulum (ER) reorganisation (31)
